Pathway: Other glycan degradation - Rhodoferax sp. WC2427
KEGG pathway rhof00511
Organism: Rhodoferax sp. WC2427 (Prokaryotes > Bacteria > Betaproteobacteria > Rhodoferax)
Projected from a reference pathway through KEGG orthologs, so not all of it need apply to this organism.
Class: Metabolism > Glycan biosynthesis and metabolism

[Genes]
AB3G31_06415: glycoside hydrolase family 2 TIM barrel-domain containing protein [K01190; EC 3.2.1.23]
